L-lysine biosynthesis via DAP pathway in Onchocerca ochengi

Class: Amino-acid biosynthesis. Proteins placed by automatic annotation (unreviewed entries).

Sub-pathway: DL-2,6-diaminopimelate from LL-2,6-diaminopimelate
Step 1 of 1: diaminopimelate epimerase (EC 5.1.1.7). Genes: NOO_LOCUS8769 (A0A182EKY0)
  (2S,6S)-2,6-diaminopimelate = meso-2,6-diaminopimelate [RHEA:15393]
